pyrimidine deoxyribonucleotide phosphorylation in Halopteris paniculata
Subsystem of phaeogem Halopteris paniculata, a genome-scale metabolic model of Halopteris paniculata. It holds 4 reactions and 21 genes.

- ATP + dTMP → ADP + dTDP in the cytosol. ATP:dTMP phosphotransferase, encoded by (H_paniculata_contig504_12296_1) or (H_paniculata_contig890_16783_1).
- ATP + dTDP → dTTP + ADP in the cytosol. nucleoside diphosphate kinase, encoded by (H_paniculata_contig8005_16032_1) or (H_paniculata_contig9191_16994_1) or (H_paniculata_contig1086_547_1) or (H_paniculata_contig3382_9038_1) or (H_paniculata_contig11850_1191_1) or (H_paniculata_contig8831_16740_1) or (H_paniculata_contig4839_11952_1) or (H_paniculata_contig3472_9259_1) or (H_paniculata_contig2521_6862_1) or (H_paniculata_contig8133_16150_1) or (H_paniculata_contig5064_12334_1) or (H_paniculata_contig12363_1487_1) or (H_paniculata_contig27414_7503_1) or (H_paniculata_contig18435_4532_1) or (H_paniculata_contig2870_7825_1) or (H_paniculata_contig3450_9204_1) or (H_paniculata_contig5017_12263_1) or (H_paniculata_contig1086_547_1 and H_paniculata_contig5064_12334_1) or (H_paniculata_contig12363_1487_1 and H_paniculata_contig2521_6862_1) or (H_paniculata_contig593_13562_1).
- ATP + dCMP → ADP + dCDP in the cytosol. ATP:CMP phosphotransferase, encoded by (H_paniculata_contig10165_137_1) or (H_paniculata_contig8831_16740_1) or (H_paniculata_contig8133_16150_1) or (H_paniculata_contig18435_4532_1) or (H_paniculata_contig8133_16150_1 and H_paniculata_contig8831_16740_1) or (H_paniculata_contig2870_7825_1).
- ATP + dCDP → ADP + dCTP in the cytosol. nucleoside diphosphate kinase, encoded by (H_paniculata_contig9191_16994_1) or (H_paniculata_contig11850_1191_1) or (H_paniculata_contig12363_1487_1) or (H_paniculata_contig1086_547_1) or (H_paniculata_contig8831_16740_1) or (H_paniculata_contig8133_16150_1) or (H_paniculata_contig27414_7503_1) or (H_paniculata_contig3472_9259_1) or (H_paniculata_contig4839_11952_1) or (H_paniculata_contig3382_9038_1) or (H_paniculata_contig8005_16032_1) or (H_paniculata_contig2521_6862_1) or (H_paniculata_contig5064_12334_1) or (H_paniculata_contig1086_547_1 and H_paniculata_contig5064_12334_1) or (H_paniculata_contig12363_1487_1 and H_paniculata_contig2521_6862_1) or (H_paniculata_contig3450_9204_1) or (H_paniculata_contig18435_4532_1) or (H_paniculata_contig2870_7825_1) or (H_paniculata_contig5017_12263_1) or (H_paniculata_contig593_13562_1).

Genes: H_paniculata_contig9191_16994_1, H_paniculata_contig11850_1191_1, H_paniculata_contig12363_1487_1, H_paniculata_contig1086_547_1, H_paniculata_contig8831_16740_1, H_paniculata_contig8133_16150_1, H_paniculata_contig27414_7503_1, H_paniculata_contig3472_9259_1, H_paniculata_contig4839_11952_1, H_paniculata_contig3382_9038_1, H_paniculata_contig8005_16032_1, H_paniculata_contig2521_6862_1, H_paniculata_contig5064_12334_1, H_paniculata_contig3450_9204_1, H_paniculata_contig18435_4532_1, H_paniculata_contig2870_7825_1, H_paniculata_contig5017_12263_1, H_paniculata_contig593_13562_1, H_paniculata_contig504_12296_1, H_paniculata_contig890_16783_1, H_paniculata_contig10165_137_1